MapMan bin: DNA damage response > homologous recombination repair (HR) > BRCC DNA-damage response complex > component NBA1
Species: Musa acuminata
Database: MapMan bin assignment (PLAZA 5.0)
Identifier: 14.3.2.5
Parent bin: DNA damage response > homologous recombination repair (HR) > BRCC DNA-damage response complex

Genes assigned to this bin (2):
- Ma10_g21250
- Ma10_g21270
